Ergosterol biosynthesis in Pseudovirgaria hyperparasitica

Class: Steroid metabolism. Proteins placed by automatic annotation (unreviewed entries).

Other members. Genes: EJ05DRAFT_427537 (A0A6A6W352)
